One carbon pool by folate - Luteibacter aegosomaticola
KEGG pathway laes00670
Organism: Luteibacter aegosomaticola (Prokaryotes > Bacteria > other Gammaproteobacteria > Luteibacter)
The steps and any description are KEGG's general ones. This genome's genes are matched to them by orthology.
Class: Metabolism > Metabolism of cofactors and vitamins

[C1-unit interconversion, prokaryotes (module M00140, partly present)]
1. Tetrahydrofolate <=> 5,10-Methylenetetrahydrofolate. 5,10-Methylenetetrahydrofolate + Glycine + H2O <=> Tetrahydrofolate + L-Serine (R00945, EC 2.1.2.1). Catalysed by glycine hydroxymethyltransferase: L2Y96_17645.
2. 5,10-Methylenetetrahydrofolate <=> 5,10-Methenyltetrahydrofolate. 5,10-Methylenetetrahydrofolate + NADP+ <=> 5,10-Methenyltetrahydrofolate + NADPH (R01220, EC 1.5.1.5). Catalysed by methylenetetrahydrofolate dehydrogenase (NADP+) / methenyltetrahydrofolate cyclohydrolase: folD (L2Y96_11025).
3. 5,10-Methenyltetrahydrofolate <=> 10-Formyltetrahydrofolate. 5,10-Methenyltetrahydrofolate + H2O <=> 10-Formyltetrahydrofolate + H+ (R01655, EC 3.5.4.9). Catalysed by methylenetetrahydrofolate dehydrogenase (NADP+) / methenyltetrahydrofolate cyclohydrolase: folD.
4. 10-Formyltetrahydrofolate <=> Tetrahydrofolate. Reaction R00943. No gene is listed for this step.

[Further reactions]
* 5-Methyltetrahydrofolate <=> Tetrahydrofolate. 5-Methyltetrahydrofolate + L-Homocysteine <=> Tetrahydrofolate + L-Methionine (R00946, EC 2.1.1.13). Catalysed by 5-methyltetrahydrofolate--homocysteine methyltransferase: L2Y96_15920.
* Tetrahydrofolate <=> 5,10-Methylenetetrahydrofolate. [Protein]-S8-aminomethyldihydrolipoyllysine + Tetrahydrofolate <=> Dihydrolipoylprotein + 5,10-Methylenetetrahydrofolate + Ammonia (R04125, EC 2.1.2.10). Catalysed by glycine cleavage system T protein (aminomethyltransferase): gcvT (L2Y96_04950).
* 5,10-Methylenetetrahydrofolate <=> Dihydrofolate. dUMP + 5,10-Methylenetetrahydrofolate <=> Dihydrofolate + dTMP (R02101, EC 2.1.1.45). Catalysed by thymidylate synthase: L2Y96_16170.
* Dihydrofolate <=> Tetrahydrofolate. Tetrahydrofolate + NAD+ <=> Dihydrofolate + NADH + H+ (R00936, EC 1.5.1.3). Catalysed by dihydrofolate reductase: L2Y96_16075.
* Dihydrofolate <=> Tetrahydrofolate. Tetrahydrofolate + NADP+ <=> Dihydrofolate + NADPH + H+ (R00939, EC 1.5.1.3). Catalysed by dihydrofolate reductase: L2Y96_16075.
* 5,10-Methylenetetrahydrofolate => 5-Methyltetrahydrofolate. 5-Methyltetrahydrofolate + NAD+ <=> 5,10-Methylenetetrahydrofolate + NADH + H+ (R07168, EC 1.5.1.54). Catalysed by methylenetetrahydrofolate reductase (NADH): L2Y96_01840, metF (L2Y96_03745).
* 5,10-Methenyltetrahydrofolate => Folinic acid. Folinic acid <=> 5,10-Methenyltetrahydrofolate + H2O (R02300, EC 2.1.2.10). Catalysed by glycine cleavage system T protein (aminomethyltransferase): gcvT.
* Folinic acid => 5,10-Methenyltetrahydrofolate. ATP + Folinic acid + H+ <=> ADP + Orthophosphate + 5,10-Methenyltetrahydrofolate (R02301, EC 6.3.3.2). Catalysed by 5-formyltetrahydrofolate cyclo-ligase: L2Y96_20045.
* 5,10-Methenyltetrahydrofolate => Tetrahydrofolate. 5'-Phosphoribosylglycinamide + 5,10-Methenyltetrahydrofolate + H2O <=> 5'-Phosphoribosyl-N-formylglycinamide + Tetrahydrofolate (R04326, EC 2.1.2.2). Catalysed by phosphoribosylglycinamide formyltransferase 1: purN (L2Y96_05150).
* 10-Formyltetrahydrofolate => Tetrahydrofolate. L-Methionyl-tRNA + 10-Formyltetrahydrofolate <=> Tetrahydrofolate + N-Formylmethionyl-tRNA (R03940, EC 2.1.2.9). Catalysed by methionyl-tRNA formyltransferase: fmt (L2Y96_01290).
* 10-Formyltetrahydrofolate <=> Tetrahydrofolate. 10-Formyltetrahydrofolate + 5'-Phosphoribosylglycinamide <=> Tetrahydrofolate + 5'-Phosphoribosyl-N-formylglycinamide (R04325, EC 2.1.2.2). Catalysed by phosphoribosylglycinamide formyltransferase 1: purN.
* 10-Formyltetrahydrofolate <=> Tetrahydrofolate. 10-Formyltetrahydrofolate + 1-(5'-Phosphoribosyl)-5-amino-4-imidazolecarboxamide <=> Tetrahydrofolate + 1-(5'-Phosphoribosyl)-5-formamido-4-imidazolecarboxamide (R04560, EC 2.1.2.3). Catalysed by phosphoribosylaminoimidazolecarboxamide formyltransferase / IMP cyclohydrolase: purH (L2Y96_03065).
* Folate => Tetrahydrofolate. Tetrahydrofolate + 2 NAD+ <=> Folate + 2 NADH + 2 H+ (R00937, EC 1.5.1.3). Catalysed by dihydrofolate reductase: L2Y96_16075.
* Folate => Tetrahydrofolate. Tetrahydrofolate + 2 NADP+ <=> Folate + 2 NADPH + 2 H+ (R00940, EC 1.5.1.3). Catalysed by dihydrofolate reductase: L2Y96_16075.
* Folate <=> Dihydrofolate. Dihydrofolate + NAD+ <=> Folate + NADH + H+ (R02235, EC 1.5.1.3). Catalysed by dihydrofolate reductase: L2Y96_16075.
* Folate <=> Dihydrofolate. Dihydrofolate + NADP+ <=> Folate + NADPH + H+ (R02236, EC 1.5.1.3). Catalysed by dihydrofolate reductase: L2Y96_16075.

[Modules complete in this genome]
* Cysteine biosynthesis, homocysteine + serine => cysteine (M00338)
* Glycine cleavage system (M00621)
